IMP biosynthesis via de novo pathway in Leifsonia xyli subsp. cynodontis DSM 46306

Class: Purine metabolism. Proteins placed by automatic annotation (unreviewed entries).

Sub-pathway: IMP from 5-formamido-1-(5-phospho-D-ribosyl)imidazole-4-carboxamide
Step 1 of 1: IMP cyclohydrolase (EC 3.5.4.10); phosphoribosylaminoimidazolecarboxamide formyltransferase (EC 2.1.2.3). Genes: purH (O159_05660, U3P364)
  IMP + H2O = 5-formamido-1-(5-phospho-D-ribosyl)imidazole-4-carboxamide [RHEA:18445]
  (6R)-10-formyltetrahydrofolate + 5-amino-1-(5-phospho-beta-D-ribosyl)imidazole-4-carboxamide = 5-formamido-1-(5-phospho-D-ribosyl)imidazole-4-carboxamide + (6S)-5,6,7,8-tetrahydrofolate [RHEA:22192]

Sub-pathway: N(1)-(5-phospho-D-ribosyl)glycinamide from 5-phospho-alpha-D-ribose 1-diphosphate
Step 1 of 2: amidophosphoribosyltransferase (EC 2.4.2.14). Genes: purF (O159_01400, U3P4Q1)
  5-phospho-beta-D-ribosylamine + L-glutamate + diphosphate = 5-phospho-alpha-D-ribose 1-diphosphate + L-glutamine + H2O [RHEA:14905]
Step 2 of 2: phosphoribosylamine--glycine ligase (EC 6.3.4.13). Genes: purD (O159_27070, U3P8K0)
  5-phospho-beta-D-ribosylamine + glycine + ATP = N(1)-(5-phospho-beta-D-ribosyl)glycinamide + ADP + phosphate + H(+) [RHEA:17453]

Sub-pathway: N(2)-formyl-N(1)-(5-phospho-D-ribosyl)glycinamide from N(1)-(5-phospho-D-ribosyl)glycinamide (10-formyl THF route)
Step 1 of 1: phosphoribosylglycinamide formyltransferase 1 (EC 2.1.2.2). Genes: purN (O159_05650, U3P5M4)
  N(1)-(5-phospho-beta-D-ribosyl)glycinamide + (6R)-10-formyltetrahydrofolate = N(2)-formyl-N(1)-(5-phospho-beta-D-ribosyl)glycinamide + (6S)-5,6,7,8-tetrahydrofolate + H(+) [RHEA:15053]

Sub-pathway: 5-amino-1-(5-phospho-D-ribosyl)imidazole from N(2)-formyl-N(1)-(5-phospho-D-ribosyl)glycinamide
Step 1 of 2: phosphoribosylformylglycinamidine synthase (EC 6.3.5.3). Genes: purL (O159_28360, U3PD55)
  N(2)-formyl-N(1)-(5-phospho-beta-D-ribosyl)glycinamide + L-glutamine + ATP + H2O = 2-formamido-N(1)-(5-O-phospho-beta-D-ribosyl)acetamidine + L-glutamate + ADP + phosphate + H(+) [RHEA:17129]
Step 1 of 2: phosphoribosylformylglycinamidine synthase (EC 6.3.5.3); glutaminase (EC 3.5.1.2). Genes: purQ (O159_27170, U3P8K7)
  N(2)-formyl-N(1)-(5-phospho-beta-D-ribosyl)glycinamide + L-glutamine + ATP + H2O = 2-formamido-N(1)-(5-O-phospho-beta-D-ribosyl)acetamidine + L-glutamate + ADP + phosphate + H(+) [RHEA:17129]
  L-glutamine + H2O = L-glutamate + NH4(+) [RHEA:15889]
Step 2 of 2: phosphoribosylformylglycinamidine cyclo-ligase (EC 6.3.3.1). Genes: purM (O159_01410, U3P285)
  2-formamido-N(1)-(5-O-phospho-beta-D-ribosyl)acetamidine + ATP = 5-amino-1-(5-phospho-beta-D-ribosyl)imidazole + ADP + phosphate + H(+) [RHEA:23032]

Sub-pathway: 5-amino-1-(5-phospho-D-ribosyl)imidazole-4-carboxylate from 5-amino-1-(5-phospho-D-ribosyl)imidazole (N5-CAIR route)
Step 1 of 2: 5-(carboxyamino)imidazole ribonucleotide synthase (EC 6.3.4.18). Genes: purK (O159_04960, U3P6Z0)
  5-amino-1-(5-phospho-beta-D-ribosyl)imidazole + hydrogencarbonate + ATP = 5-carboxyamino-1-(5-phospho-D-ribosyl)imidazole + ADP + phosphate + 2 H(+) [RHEA:19317]
Step 2 of 2: 5-(carboxyamino)imidazole ribonucleotide mutase (EC 5.4.99.18). Genes: purE (O159_04970, U3PB02)
  5-carboxyamino-1-(5-phospho-D-ribosyl)imidazole + H(+) = 5-amino-1-(5-phospho-D-ribosyl)imidazole-4-carboxylate [RHEA:13193]

Sub-pathway: 5-amino-1-(5-phospho-D-ribosyl)imidazole-4-carboxamide from 5-amino-1-(5-phospho-D-ribosyl)imidazole-4-carboxylate
Step 1 of 2: phosphoribosylaminoimidazolesuccinocarboxamide synthase (EC 6.3.2.6). Genes: purC (O159_27080, U3P9T7)
  5-amino-1-(5-phospho-D-ribosyl)imidazole-4-carboxylate + L-aspartate + ATP = (2S)-2-[5-amino-1-(5-phospho-beta-D-ribosyl)imidazole-4-carboxamido]succinate + ADP + phosphate + 2 H(+) [RHEA:22628]

Sub-pathway: formate from 10-formyl-5,6,7,8-tetrahydrofolate
Step 1 of 1: formyltetrahydrofolate deformylase (EC 3.5.1.10). Genes: purU (O159_05860, U3P379)
  (6R)-10-formyltetrahydrofolate + H2O = (6S)-5,6,7,8-tetrahydrofolate + formate + H(+) [RHEA:19833]
